Organism: Zea mays HP301
Source: MaizeGDB_E2P2_HP301 E2P2 pathway table (computationally predicted pathway/genome database)

Reactions in order:
1. β-L-arabinopyranose + ATP => β-L-arabinose 1-phosphate + ADP + H+ (EC 2.7.1.46)
   enzyme: L-arabinokinase, encoded by Zm00027ab115140, Zm00027ab212040, Zm00027ab219200, Zm00027ab231110, Zm00027ab320380, Zm00027ab352270, Zm00027ab352820, Zm00027ab352830
2. H+ + β-L-arabinose 1-phosphate + UTP => UDP-β-L-arabinopyranose + diphosphate (EC 2.7.7.37)
   no enzyme is linked to this step in the database

Genes (8): Zm00027ab115140, Zm00027ab212040, Zm00027ab219200, Zm00027ab231110, Zm00027ab320380, Zm00027ab352270, Zm00027ab352820, Zm00027ab352830

Pathway name: UDP-β-L-arabinose biosynthesis II (from β-L-arabinose)

Identifier: PWY-82
Synonyms: UDP-L-arabinose biosynthesis (salvage pathway)
Pathway class: UDP-sugar Biosynthesis
Evidence in the reference record: experimental
References: PMID 14426659, 10517829, 15326166

Summary (from the reference record of this pathway):
General Information: L-Arabinose, the 4-epimer of D-xylose, is a monosaccharide found primarily in plants. It is mainly present in cell wall polymers such as pectic (rhamnogalacturonan I, rhamnogalacturonan II) and hemicellulosic (xylan, xyloglucan) components, as well as in the glycosyl-moieties of proteins such as arabinogalactan proteins and extensions [PMID 10517829, 10640355]. Although little is known of the incorporation of arabinose into these polymers or the contribution of the arabinosyl-substituents to the functions of the wall polymers, it has been demonstrated that arabinose-containing polymers are derived from UDP-L-arabinose, the activated sugar used by arabinosyltransferases. The formation of UDP-L-arabinose occurs via two routes: a) a salvage pathway leading to the formation of UDP-L-arabinose from free arabinose (this pathway), and b) a de novo synthesis route involving the epimerisation of UDP-D-xylose by a UDP-D-xylose 4-epimerase (UDP-β-L-arabinose biosynthesis I (from UDP-α-D-xylose)). In plants, the primary role of the sugar salvage pathways is presumed to be in the recycling of sugars derived from the turnover of macromolecules such as polysaccharides, galactolipids and proteoglycans, which have sugar components. Key Notes on the Enzymes: Numerous bacterial, fungal, and mammalian sugar kinase genes have been isolated and have led to the identification of three evolutionarily distinct gene families: hexokinase, ribokinase and galactokinase families. In plants, few enzymes of the galactokinase have been described: both galactokinase and arabinokinase activities have been reported in cell-free preparations from seedlings of Phaseolus aureus [PMID 14426659, 165743]; additionally, the Arabidopsis thaliana ARA1 gene encoding an arabinose kinase (its activity was detected in crude extracts) has been cloned. The formation of UDP-L-arabinose at the end of the salvage pathway is achieved by a UDP-L-arabinose pyrophosphorylase. An enzyme with such activity has been purified from pea sprouts. This enzyme (USP for 'UDP-sugar pyrophosphorylase') was shown to have a broad range of monosaccharide substrates [PMID 15326166]. Important Note: In cell wall the majority of arabinose is in a furanose, not pyranose, configuration.
